One subsystem of EMBL GEMs Colwellia psychrerythraea 34H 34H BAA 681, a genome-scale metabolic model of Colwellia psychrerythraea 34H 34H BAA 681: 31 reactions and 32 genes.
The model file names no subsystems; reactions are grouped by the subsystem or pathway that their identifiers have in BiGG, VMH, KEGG or MetaCyc, so a group may be only a fragment of its pathway.

1. Acetaldehyde reversible transport
   Acetaldehyde [extracellular space] ⇌ Acetaldehyde [cytosol]
   Genes: none (spontaneous)

2. L alanine reversible transport via proton symport
   L-Alanine [extracellular space] + H+ [extracellular space] ⇌ L-Alanine [cytosol] + H+ [cytosol]
   Genes: WP_011043368.1

3. Alanine-Sodium symporter
   L-Alanine [extracellular space] + Sodium [extracellular space] → L-Alanine [cytosol] + Sodium [cytosol]
   Genes: WP_011044590.1

4. Benzoate transport (diffusion)
   Benzoate [extracellular space] ⇌ Benzoate [cytosol]
   Genes: none (spontaneous)

5. Choline transport via proton symport
   Choline [extracellular space] + H+ [extracellular space] ⇌ Choline [cytosol] + H+ [cytosol]
   Genes: WP_011044771.1

6. CO2 transporter via diffusion
   CO2 [extracellular space] ⇌ CO2 [cytosol]
   Genes: none (spontaneous)

7. Deoxyadenosine transport in via proton symport
   Deoxyadenosine [extracellular space] + H+ [extracellular space] → Deoxyadenosine [cytosol] + H+ [cytosol]
   Genes: WP_011042797.1

8. Deoxycytidine transport in via proton symport
   Deoxycytidine [extracellular space] + H+ [extracellular space] → Deoxycytidine [cytosol] + H+ [cytosol]
   Genes: WP_011042797.1

9. D lactate transport via proton symport
   H+ [extracellular space] + D-Lactate [extracellular space] ⇌ H+ [cytosol] + D-Lactate [cytosol]
   Genes: WP_011045415.1

10. Deoxyuridine transport in via proton symport
   Deoxyuridine [extracellular space] + H+ [extracellular space] → Deoxyuridine [cytosol] + H+ [cytosol]
   Genes: WP_011042797.1

11. D-glucose transport in via proton symport
   D-Glucose [extracellular space] + H+ [extracellular space] → D-Glucose [cytosol] + H+ [cytosol]
   Genes: WP_041737111.1

12. H2O transport via diffusion
   H2O [extracellular space] ⇌ H2O [cytosol]
   Genes: WP_011044835.1 (can also be spontaneous)

13. H2St
   Hydrogen sulfide [extracellular space] ⇌ Hydrogen sulfide [cytosol]
   Genes: none (spontaneous)

14. Potassium reversible transport  via proton symport
   H+ [extracellular space] + Potassium [extracellular space] → H+ [cytosol] + Potassium [cytosol]
   Genes: WP_011040905.1 or WP_011042586.1 or WP_011042870.1 or WP_011043120.1

15. Lactose transport via proton symport
   H+ [extracellular space] + Lactose [extracellular space] ⇌ H+ [cytosol] + Lactose [cytosol]

16. Melibiose transport in via symport
   H+ [extracellular space] + Melibiose [extracellular space] → H+ [cytosol] + Melibiose [cytosol]
   Genes: WP_041737112.1

17. Sodium proton antiporter  HNA is 11
   Sodium [cytosol] + H+ [extracellular space] → H+ [cytosol] + Sodium [extracellular space]
   Genes: WP_011043286.1 or WP_011043615.1 or WP_011044225.1 or WP_011044562.1 or WP_011044563.1 or WP_011044564.1 or WP_011044565.1 or WP_011044566.1 or WP_011044567.1

18. Ammonia reversible transport
   Ammonium [extracellular space] ⇌ Ammonium [cytosol]
   Genes: WP_011041492.1 (can also be spontaneous)

19. NMN permease
   NMN [extracellular space] → NMN [cytosol]
   Genes: WP_011040940.1

20. O2 transport  diffusion
   O2 [extracellular space] ⇌ O2 [cytosol]
   Genes: none (spontaneous)

21. Phosphate reversible transport via symport
   H+ [extracellular space] + Phosphate [extracellular space] ⇌ H+ [cytosol] + Phosphate [cytosol]
   Genes: WP_011042833.1 or WP_011044391.1

22. L proline reversible transport via proton symport
   H+ [extracellular space] + L-Proline [extracellular space] ⇌ H+ [cytosol] + L-Proline [cytosol]
   Genes: WP_011044223.1

23. Na+/Proline-L symporter
   Sodium [extracellular space] + L-Proline [extracellular space] → Sodium [cytosol] + L-Proline [cytosol]
   Genes: WP_011044223.1

24. Putrescine/ornithine antiporter
   Ornithine [cytosol] + Putrescine [extracellular space] ⇌ Putrescine [cytosol] + Ornithine [extracellular space]
   Genes: WP_011042862.1

25. L-serine via sodium symport
   Sodium [extracellular space] + L-Serine [extracellular space] → Sodium [cytosol] + L-Serine [cytosol]
   Genes: WP_011042409.1

26. SO4t4 2
   2 Sodium [extracellular space] + Sulfate [extracellular space] → 2 Sodium [cytosol] + Sulfate [cytosol]
   Genes: WP_011044134.1

27. Spermidine transport out via proton antiport
   Spermidine [cytosol] + H+ [extracellular space] → H+ [cytosol] + Spermidine [extracellular space]
   Genes: WP_011041765.1

28. Succinate transport via proton symport
   H+ [extracellular space] + Succinate [extracellular space] ⇌ H+ [cytosol] + Succinate [cytosol]
   Genes: WP_011044900.1

29. L-threonine  via sodium symport
   Sodium [extracellular space] + L-Threonine [extracellular space] → Sodium [cytosol] + L-Threonine [cytosol]
   Genes: WP_011042409.1

30. Uracil transport via facilated diffusion
   Uracil [extracellular space] ⇌ Uracil [cytosol]
   Genes: WP_011045049.1

31. Uridine transport in via proton symport
   H+ [extracellular space] + Uridine [extracellular space] → H+ [cytosol] + Uridine [cytosol]
   Genes: WP_011042797.1

Subsystem: Transport, extracellular